Organism: Zostera marina
Source: MapMan bin assignment (PLAZA 5.0)

Genes assigned to this bin (2):
- Zosma01g17230
- Zosma06g27110

MapMan bin: Protein biosynthesis > ribosome biogenesis > large ribosomal subunit (LSU) > LSU proteome > component RPL35a
Identifier: 17.1.2.1.36
Parent bin: Protein biosynthesis > ribosome biogenesis > large ribosomal subunit (LSU) > LSU proteome
